Organism: Paenalcaligenes hominis microbial, genome GCF_002005365.1 (Betaproteobacteria); 2 of 5 orthologous groups of one pathway present.

- Apt, Adenine/guanine phosphoribosyltransferases (COG0503; EC 2.4.2.7): PAEH1_RS10070 (WP_077734401.1, 188 aa)
- Hpt1, Hypoxanthine phosphoribosyltransferase (COG2236; EC  2.4.2.8;EC 2.4.2.22): PAEH1_RS04080 (WP_077734957.1, 197 aa)
Not found in this genome: DeoD (COG0813), XapA (COG0005), HptA (COG0634)

Pathway or system: Purine salvage.
